D-ribose degradation in Aspergillus sclerotialis

Class: Carbohydrate metabolism. Proteins placed by automatic annotation (unreviewed entries).

Sub-pathway: D-ribose 5-phosphate from beta-D-ribopyranose
Step 2 of 2: ribokinase (EC 2.7.1.15). Genes: PHISCL_09780 (A0A3A2ZJ39)
  D-ribose + ATP = D-ribose 5-phosphate + ADP + H(+) [RHEA:13697]
